A KEGG organism pathway
Organism: Corynebacterium anserum (Prokaryotes > Bacteria > Actinomycetota > Corynebacterium)
The steps and any description are KEGG's general ones. This genome's genes are matched to them by orthology.

Reaction sequence 1:
Step 1: Very-long-chain acyl-CoA => Very-long-chain alpha-carboxyacyl-CoA. ATP + Very-long-chain acyl-CoA + HCO3- <=> ADP + Orthophosphate + Very-long-chain alpha-carboxyacyl-CoA (R13256, EC 6.4.1.-). Catalysed by acetyl-CoA/propionyl-CoA/long-chain acyl-CoA carboxylase, biotin carboxylase, biotin carboxyl carrier protein: GP473_05940, GP473_07345; long-chain acyl-CoA carboxylase carboxyl transferase subunit: GP473_00630; propionyl-CoA/long-chain acyl-CoA carboxylase carboxyl transferase subunit: GP473_07310.
Step 2: New starting compound: Meromycolic acid => Meromycoloyl-[acp Pks13]. ATP + Meromycolic acid + Acyl-carrier protein <=> AMP + Diphosphate + Meromycoloyl-[acp Pks13] (R13274, EC 6.2.1.-). Catalysed by fatty acyl-AMP ligase FadD32: GP473_00620.
Step 3: Meromycoloyl-[acp Pks13] + Very-long-chain alpha-carboxyacyl-CoA + alpha,alpha-Trehalose => Trehalose mycolic-beta-ketoester. Meromycoloyl-[acp] + Very-long-chain alpha-carboxyacyl-CoA + alpha,alpha-Trehalose <=> Trehalose mycolic-beta-ketoester + CoA + CO2 + Acyl-carrier protein (R13275). Catalysed by polyketide synthase 13: GP473_00625.
Step 4: Trehalose mycolic-beta-ketoester => Trehalose monomycolate. Trehalose monomycolate + NADP+ <=> Trehalose mycolic-beta-ketoester + NADPH + H+ (R13276). Catalysed by mycolic acid reductase: GP473_02465.
Step 5: Trehalose monomycolate => Trehalose dimycolate. 2 Trehalose monomycolate <=> alpha,alpha-Trehalose + Trehalose dimycolate (R13277, EC 2.3.1.122). Catalysed by diacylglycerol O-acyltransferase / trehalose O-mycolyltransferase / mycolyltransferase Ag85: GP473_00600.
Step 6: From the product of step 4: Trehalose monomycolate => mAGP. Trehalose monomycolate + AGP <=> alpha,alpha-Trehalose + mAGP (R13278, EC 2.3.1.-). Catalysed by diacylglycerol O-acyltransferase / trehalose O-mycolyltransferase / mycolyltransferase Ag85: GP473_00600.
Step 7: From the product of step 4: Trehalose monomycolate + D-Glucose => Glucose monomycolate. Trehalose monomycolate + D-Glucose <=> alpha,alpha-Trehalose + Glucose monomycolate (R13280, EC 2.3.1.-). Catalysed by diacylglycerol O-acyltransferase / trehalose O-mycolyltransferase / mycolyltransferase Ag85: GP473_00600.

Further reactions:
* Acetyl-CoA => Malonyl-CoA. ATP + Acetyl-CoA + HCO3- <=> ADP + Orthophosphate + Malonyl-CoA (R00742, EC 6.4.1.2). Catalysed by acetyl-CoA/propionyl-CoA/long-chain acyl-CoA carboxylase, biotin carboxylase, biotin carboxyl carrier protein: GP473_05940, GP473_07345.
* Malonyl-CoA + Acyl-carrier protein => Malonyl-[acyl-carrier protein]. Malonyl-CoA + Acyl-carrier protein <=> CoA + Malonyl-[acyl-carrier protein] (R01626, EC 2.3.1.-). Catalysed by fatty acid synthase, bacteria type: GP473_05930.
* Apo-[acyl-carrier protein] => Acyl-carrier protein. CoA + Apo-[acyl-carrier protein] <=> Adenosine 3',5'-bisphosphate + Acyl-carrier protein (R01625, EC 2.7.8.7). Catalysed by holo-[acyl-carrier protein] synthase: GP473_05925; enterobactin synthetase component D / holo-[acyl-carrier protein] synthase: GP473_05280.

Other genes on the map:
* /: holo-[acyl-carrier protein] synthase [EC:6.3.2.14 2.7.8.7]
* GP473_03060: acyl carrier protein [K02078]

This pathway is Mycolic acid biosynthesis - Corynebacterium anserum.
KEGG pathway cans00074
Class: Metabolism > Lipid metabolism
